LPS core biosynthesis in Shewanella piezotolerans WP3

Class: Bacterial outer membrane biogenesis. Proteins placed by automatic annotation (unreviewed entries).

Member: lipid IVA 3-deoxy-D-manno-octulosonic acid transferase (EC 2.4.99.12). Genes: swp_5063 (B8CVK1)
  lipid IVA (E. coli) + CMP-3-deoxy-beta-D-manno-octulosonate = alpha-Kdo-(2->6)-lipid IVA (E. coli) + CMP + H(+) [RHEA:28066]
Member: 3-deoxy-D-manno-octulosonic acid kinase (EC 2.7.1.166). Genes: kdkA (swp_5062, B8CVK0)
  an alpha-Kdo-(2->6)-lipid IVA + ATP = a 4-O-phospho-alpha-Kdo-(2->6)-lipid IVA + ADP + H(+) [RHEA:74271]
